Fatty acid degradation - Oryza sativa japonica (Japanese rice)
KEGG pathway osa00071
Organism: Oryza sativa japonica (Japanese rice) (Eukaryotes > Plants > Monocots > Grass family)
Genes are placed on KEGG's reference pathway by orthology. The organism may not use every step.
Class: Metabolism > Lipid metabolism

beta-Oxidation (module M00087, complete in this genome):
1. Palmitoyl-CoA => trans-Hexadec-2-enoyl-CoA. Palmitoyl-CoA + FAD <=> trans-Hexadec-2-enoyl-CoA + FADH2 (R01279, EC 1.3.3.6, 1.3.8.7). Catalysed by acyl-CoA oxidase: 4324062, 4337904, 4339846, 4340972, 4340976, 4340986, 4350881; acyl-CoA dehydrogenase: 4344267.
2. trans-Hexadec-2-enoyl-CoA <=> (S)-3-Hydroxyhexadecanoyl-CoA. (S)-3-Hydroxyhexadecanoyl-CoA <=> trans-Hexadec-2-enoyl-CoA + H2O (R04738, EC 4.2.1.17). Catalysed by enoyl-CoA hydratase: 4332628; enoyl-CoA hydratase/3-hydroxyacyl-CoA dehydrogenase: 4326503, MFP (4328997), 4337848, 4338541.
3. (S)-3-Hydroxyhexadecanoyl-CoA <=> 3-Oxopalmitoyl-CoA. (S)-3-Hydroxyhexadecanoyl-CoA + NAD+ <=> 3-Oxopalmitoyl-CoA + NADH + H+ (R04737, EC 1.1.1.211, 1.1.1.35). Catalysed by enoyl-CoA hydratase/3-hydroxyacyl-CoA dehydrogenase: 4326503, MFP, 4337848, 4338541.
4. 3-Oxopalmitoyl-CoA <=> Tetradecanoyl-CoA + Acetyl-CoA. Tetradecanoyl-CoA + Acetyl-CoA <=> CoA + 3-Oxopalmitoyl-CoA (R03991, EC 2.3.1.16). Catalysed by acetyl-CoA acyltransferase 1: 4331150, 4348804.
5. Tetradecanoyl-CoA => trans-Tetradec-2-enoyl-CoA. Tetradecanoyl-CoA + FAD <=> trans-Tetradec-2-enoyl-CoA + FADH2 (R03990, EC 1.3.3.6, 1.3.8.7). Catalysed by acyl-CoA oxidase: 4324062, 4337904, 4339846, 4340972, 4340976, 4340986, 4350881; acyl-CoA dehydrogenase: 4344267.
6. trans-Tetradec-2-enoyl-CoA <=> (S)-3-Hydroxytetradecanoyl-CoA. (S)-3-Hydroxytetradecanoyl-CoA <=> trans-Tetradec-2-enoyl-CoA + H2O (R04740, EC 4.2.1.17). Catalysed by enoyl-CoA hydratase: 4332628; enoyl-CoA hydratase/3-hydroxyacyl-CoA dehydrogenase: 4326503, MFP, 4337848, 4338541.
7. (S)-3-Hydroxytetradecanoyl-CoA <=> 3-Oxotetradecanoyl-CoA. (S)-3-Hydroxytetradecanoyl-CoA + NAD+ <=> 3-Oxotetradecanoyl-CoA + NADH (R04739, EC 1.1.1.211, 1.1.1.35). Catalysed by enoyl-CoA hydratase/3-hydroxyacyl-CoA dehydrogenase: 4326503, MFP, 4337848, 4338541.
8. 3-Oxotetradecanoyl-CoA <=> Lauroyl-CoA + Acetyl-CoA. Lauroyl-CoA + Acetyl-CoA <=> CoA + 3-Oxotetradecanoyl-CoA (R03858, EC 2.3.1.16). Catalysed by acetyl-CoA acyltransferase 1: 4331150, 4348804.
9. Lauroyl-CoA => 2-trans-Dodecenoyl-CoA. Lauroyl-CoA + FAD <=> 2-trans-Dodecenoyl-CoA + FADH2 (R03857, EC 1.3.3.6, 1.3.8.7). Catalysed by acyl-CoA oxidase: 4324062, 4337904, 4339846, 4340972, 4340976, 4340986, 4350881; acyl-CoA dehydrogenase: 4344267.
10. 2-trans-Dodecenoyl-CoA <=> (S)-3-Hydroxydodecanoyl-CoA. (S)-3-Hydroxydodecanoyl-CoA <=> 2-trans-Dodecenoyl-CoA + H2O (R04170, EC 4.2.1.17). Catalysed by enoyl-CoA hydratase: 4332628; enoyl-CoA hydratase/3-hydroxyacyl-CoA dehydrogenase: 4326503, MFP, 4337848, 4338541.
11. (S)-3-Hydroxydodecanoyl-CoA <=> 3-Oxododecanoyl-CoA. (S)-3-Hydroxydodecanoyl-CoA + NAD+ <=> 3-Oxododecanoyl-CoA + NADH + H+ (R04741, EC 1.1.1.211, 1.1.1.35). Catalysed by enoyl-CoA hydratase/3-hydroxyacyl-CoA dehydrogenase: 4326503, MFP, 4337848, 4338541.
12. 3-Oxododecanoyl-CoA <=> Decanoyl-CoA + Acetyl-CoA. Decanoyl-CoA + Acetyl-CoA <=> CoA + 3-Oxododecanoyl-CoA (R04742, EC 2.3.1.16). Catalysed by acetyl-CoA acyltransferase 1: 4331150, 4348804.
13. Decanoyl-CoA => trans-Dec-2-enoyl-CoA. Decanoyl-CoA + FAD <=> trans-Dec-2-enoyl-CoA + FADH2 (R04754, EC 1.3.3.6, 1.3.8.7). Catalysed by acyl-CoA oxidase: 4324062, 4337904, 4339846, 4340972, 4340976, 4340986, 4350881; acyl-CoA dehydrogenase: 4344267.
14. trans-Dec-2-enoyl-CoA <=> (S)-Hydroxydecanoyl-CoA. (S)-Hydroxydecanoyl-CoA <=> trans-Dec-2-enoyl-CoA + H2O (R04744, EC 4.2.1.17). Catalysed by enoyl-CoA hydratase: 4332628; enoyl-CoA hydratase/3-hydroxyacyl-CoA dehydrogenase: 4326503, MFP, 4337848, 4338541.
15. (S)-Hydroxydecanoyl-CoA <=> 3-Oxodecanoyl-CoA. (S)-Hydroxydecanoyl-CoA + NAD+ <=> 3-Oxodecanoyl-CoA + NADH + H+ (R04743, EC 1.1.1.211, 1.1.1.35). Catalysed by enoyl-CoA hydratase/3-hydroxyacyl-CoA dehydrogenase: 4326503, MFP, 4337848, 4338541.
16. 3-Oxodecanoyl-CoA <=> Octanoyl-CoA + Acetyl-CoA. Octanoyl-CoA + Acetyl-CoA <=> CoA + 3-Oxodecanoyl-CoA (R03778, EC 2.3.1.16). Catalysed by acetyl-CoA acyltransferase 1: 4331150, 4348804.
17. Octanoyl-CoA => trans-Oct-2-enoyl-CoA. Octanoyl-CoA + FAD <=> trans-Oct-2-enoyl-CoA + FADH2 (R03777, EC 1.3.3.6, 1.3.8.7). Catalysed by acyl-CoA oxidase: 4324062, 4337904, 4339846, 4340972, 4340976, 4340986, 4350881; acyl-CoA dehydrogenase: 4344267.
18. trans-Oct-2-enoyl-CoA <=> (S)-3-Hydroxyoctanoyl-CoA. (S)-3-Hydroxyoctanoyl-CoA <=> trans-Oct-2-enoyl-CoA + H2O (R04746, EC 4.2.1.17). Catalysed by enoyl-CoA hydratase: 4332628; enoyl-CoA hydratase/3-hydroxyacyl-CoA dehydrogenase: 4326503, MFP, 4337848, 4338541.
19. (S)-3-Hydroxyoctanoyl-CoA <=> 3-Oxooctanoyl-CoA. (S)-3-Hydroxyoctanoyl-CoA + NAD+ <=> 3-Oxooctanoyl-CoA + NADH + H+ (R04745, EC 1.1.1.211, 1.1.1.35). Catalysed by enoyl-CoA hydratase/3-hydroxyacyl-CoA dehydrogenase: 4326503, MFP, 4337848, 4338541.
20. 3-Oxooctanoyl-CoA <=> Hexanoyl-CoA + Acetyl-CoA. Hexanoyl-CoA + Acetyl-CoA <=> CoA + 3-Oxooctanoyl-CoA (R04747, EC 2.3.1.16). Catalysed by acetyl-CoA acyltransferase 1: 4331150, 4348804.
21. Hexanoyl-CoA => trans-Hex-2-enoyl-CoA. Hexanoyl-CoA + FAD <=> trans-Hex-2-enoyl-CoA + FADH2 (R04751, EC 1.3.3.6, 1.3.8.7). Catalysed by acyl-CoA oxidase: 4324062, 4337904, 4339846, 4340972, 4340976, 4340986, 4350881; acyl-CoA dehydrogenase: 4344267.
22. trans-Hex-2-enoyl-CoA <=> (S)-Hydroxyhexanoyl-CoA. (S)-Hydroxyhexanoyl-CoA <=> trans-Hex-2-enoyl-CoA + H2O (R04749, EC 4.2.1.17). Catalysed by enoyl-CoA hydratase: 4332628; enoyl-CoA hydratase/3-hydroxyacyl-CoA dehydrogenase: 4326503, MFP, 4337848, 4338541.
23. (S)-Hydroxyhexanoyl-CoA <=> 3-Oxohexanoyl-CoA. (S)-Hydroxyhexanoyl-CoA + NAD+ <=> 3-Oxohexanoyl-CoA + NADH + H+ (R04748, EC 1.1.1.211, 1.1.1.35). Catalysed by enoyl-CoA hydratase/3-hydroxyacyl-CoA dehydrogenase: 4326503, MFP, 4337848, 4338541.
24. 3-Oxohexanoyl-CoA <=> Butanoyl-CoA + Acetyl-CoA. Acetyl-CoA + Butanoyl-CoA <=> CoA + 3-Oxohexanoyl-CoA (R01177, EC 2.3.1.16, 2.3.1.9). Catalysed by acetyl-CoA C-acetyltransferase: 4326136, 4346520; acetyl-CoA acyltransferase 1: 4331150, 4348804.
25. Butanoyl-CoA => Crotonoyl-CoA. Butanoyl-CoA + FAD <=> FADH2 + Crotonoyl-CoA (R01175, EC 1.3.3.6, 1.3.8.7). Catalysed by acyl-CoA oxidase: 4324062, 4337904, 4339846, 4340972, 4340976, 4340986, 4350881; acyl-CoA dehydrogenase: 4344267.
26. Crotonoyl-CoA <=> (S)-3-Hydroxybutanoyl-CoA. (S)-3-Hydroxybutanoyl-CoA <=> Crotonoyl-CoA + H2O (R03026, EC 4.2.1.17). Catalysed by enoyl-CoA hydratase: 4332628; enoyl-CoA hydratase/3-hydroxyacyl-CoA dehydrogenase: 4326503, MFP, 4337848, 4338541.
27. (S)-3-Hydroxybutanoyl-CoA <=> Acetoacetyl-CoA. (S)-3-Hydroxybutanoyl-CoA + NAD+ <=> Acetoacetyl-CoA + NADH + H+ (R01975, EC 1.1.1.35). Catalysed by enoyl-CoA hydratase/3-hydroxyacyl-CoA dehydrogenase: 4326503, MFP, 4337848, 4338541.
28. Acetoacetyl-CoA <=> Acetyl-CoA. 2 Acetyl-CoA <=> CoA + Acetoacetyl-CoA (R00238, EC 2.3.1.16, 2.3.1.9). Catalysed by acetyl-CoA C-acetyltransferase: 4326136, 4346520; acetyl-CoA acyltransferase 1: 4331150, 4348804.

Further reactions:
* Hexadecanoic acid <=> Palmitoyl-CoA. ATP + Hexadecanoic acid + CoA <=> AMP + Palmitoyl-CoA + Diphosphate (R01280, EC 6.2.1.3). Catalysed by long-chain-fatty-acid---CoA ligase: 4324180, 4324393, 4334764, 4337714, 4338395, 4340187, 4349764, 4349889, 4350728, 4351483, 4351610.
* cis,cis-3,6-Dodecadienoyl-CoA <=> trans,cis-Lauro-2,6-dienoyl-CoA (R04756, EC 5.3.3.8). Catalysed by Delta3-Delta2-enoyl-CoA isomerase: 107275378, 107275410, 107277541, 4327088, 4339402, 4350260, 9266177.
* Primary alcohol <=> Aldehyde. Primary alcohol + NAD+ <=> Aldehyde + NADH + H+ (R00623, EC 1.1.1.1). Catalysed by alcohol dehydrogenase: 4330090, 4348152; S-(hydroxymethyl)glutathione dehydrogenase / alcohol dehydrogenase: FALDH (4331130), 4331893, 4331894, 4343942; alcohol dehydrogenase class-P: 4330090, 4348152, ADH1 (4350053), adh2 (4350054), 4350055.
* Aldehyde <=> Fatty acid. Aldehyde + NAD+ + H2O <=> Fatty acid + NADH + H+ (R00631, EC 1.2.1.3). Catalysed by aldehyde dehydrogenase (NAD+): 4330146, 4330149, 4330612, 4336538, 4340725, 4344358, 4349966, 9271186; aldehyde dehydrogenase family 7 member A1: 4347172.
* Fatty acid => omega-Hydroxy fatty acid. Fatty acid + Oxygen + [Reduced NADPH---hemoprotein reductase] <=> omega-Hydroxy fatty acid + [Oxidized NADPH---hemoprotein reductase] + H2O (R01348, EC 1.14.14.80). Catalysed by long-chain fatty acid omega-monooxygenase: 4324825; long-chain fatty acid omega-monooxygenase: 4331756.

Compounds on the reference map, across all species:
CoA; Acetyl-CoA; Aldehyde; Butanoyl-CoA; Palmitoyl-CoA; Fatty acid; Primary alcohol; Acyl-carrier protein; Hexadecanoic acid; Acetoacetyl-CoA; Reduced rubredoxin; Oxidized rubredoxin; Glutarate; Hexadecanal; Glutaryl-CoA; Long-chain fatty acid; 1-Hexadecanol; Crotonoyl-CoA; (S)-3-Hydroxybutanoyl-CoA; Alkane; Lauroyl-CoA; Octanoyl-CoA; Tetradecanoyl-CoA; L-Palmitoylcarnitine; 2-trans-Dodecenoyl-CoA; omega-Hydroxy fatty acid; (R)-3-Hydroxybutanoyl-CoA; alpha-Hydroxy fatty acid; (S)-3-Hydroxyhexadecanoyl-CoA; 3-Oxopalmitoyl-CoA; (S)-3-Hydroxytetradecanoyl-CoA; 3-Oxotetradecanoyl-CoA; (S)-3-Hydroxydodecanoyl-CoA; 3-Oxododecanoyl-CoA; (S)-Hydroxydecanoyl-CoA; 3-Oxodecanoyl-CoA; (S)-3-Hydroxyoctanoyl-CoA; 3-Oxooctanoyl-CoA; (S)-Hydroxyhexanoyl-CoA; 3-Oxohexanoyl-CoA; Hexanoyl-CoA; trans-Hex-2-enoyl-CoA; trans-Hexadec-2-enoyl-CoA; trans-Tetradec-2-enoyl-CoA; Decanoyl-CoA; trans-Dec-2-enoyl-CoA; trans-Oct-2-enoyl-CoA; trans,cis-Lauro-2,6-dienoyl-CoA; cis,cis-3,6-Dodecadienoyl-CoA; Long-chain acyl-[acyl-carrier protein]

Modules complete in this genome:
* beta-Oxidation, acyl-CoA synthesis (M00086)
* beta-Oxidation (M00087)

Related pathways:
* Citrate cycle (TCA cycle); Fatty acid biosynthesis; Fatty acid elongation; Glycerolipid metabolism; Glyoxylate and dicarboxylate metabolism; Butanoate metabolism

References:
* Parekh VR et al. N-Alkane oxidation enzymes of a pseudomonad. Appl Environ Microbiol 33:881-4 (1977) PMID:869535
